Organism: Aquisalimonas asiatica. Proteins placed by automatic annotation (unreviewed entries).

Sub-pathway: lipid IV(A) from (3R)-3-hydroxytetradecanoyl-[acyl-carrier-protein] and UDP-N-acetyl-alpha-D-glucosamine
Step 1 of 6: acyl-[acyl-carrier-protein]--UDP-N-acetylglucosamine O-acyltransferase (EC 2.3.1.129). Genes: lpxA (SAMN04488052_101611, A0A1H8QJF3), lpxA (SAMN04488052_101616, A0A1H8QJR9)
  a (3R)-hydroxyacyl-[ACP] + UDP-N-acetyl-alpha-D-glucosamine = a UDP-3-O-[(3R)-3-hydroxyacyl]-N-acetyl-alpha-D-glucosamine + holo-[ACP] [RHEA:67812]
Step 2 of 6: UDP-3-O-acyl-N-acetylglucosamine deacetylase (EC 3.5.1.108). Genes: lpxC (SAMN04488052_102564, A0A1H8S7C8)
  a UDP-3-O-[(3R)-3-hydroxyacyl]-N-acetyl-alpha-D-glucosamine + H2O = a UDP-3-O-[(3R)-3-hydroxyacyl]-alpha-D-glucosamine + acetate [RHEA:67816]
Step 4 of 6: UDP-2,3-diacylglucosamine diphosphatase (EC 3.6.1.54). Genes: lpxH (SAMN04488052_102353, A0A1H8RZ01)
  UDP-2-N,3-O-bis[(3R)-3-hydroxytetradecanoyl]-alpha-D-glucosamine + H2O = 2-N,3-O-bis[(3R)-3-hydroxytetradecanoyl]-alpha-D-glucosaminyl 1-phosphate + UMP + 2 H(+) [RHEA:25213]
Step 6 of 6: tetraacyldisaccharide 4'-kinase (EC 2.7.1.130). Genes: lpxK (SAMN04488052_101542, A0A1H8QER7)
  a lipid A disaccharide + ATP = a lipid IVA + ADP + H(+) [RHEA:67840]

Pathway: lipid IV(A) biosynthesis (glycolipid biosynthesis) in Aquisalimonas asiatica.
